3-deoxy-D-manno-octulosonate biosynthesis in Pseudovibrio denitrificans

Class: Carbohydrate biosynthesis. Proteins placed by automatic annotation (unreviewed entries).

Sub-pathway: 3-deoxy-D-manno-octulosonate from D-ribulose 5-phosphate
Step 2 of 3: 3-deoxy-8-phosphooctulonate synthase (EC 2.5.1.55). Genes: kdsA (SAMN05444141_101101, A0A1I6XDC7)
  D-arabinose 5-phosphate + phosphoenolpyruvate + H2O = 3-deoxy-alpha-D-manno-2-octulosonate-8-phosphate + phosphate [RHEA:14053]
